7-cyano-7-deazaguanine biosynthesis in Anaerotruncus colihominis DSM 17241

Class: Purine metabolism. Proteins placed by automatic annotation (unreviewed entries).

Member: 6-carboxytetrahydropterin synthase (EC 4.1.2.50). Genes: ANACOL_01686 (B0PAB7)
  7,8-dihydroneopterin 3'-triphosphate + H2O = 6-carboxy-5,6,7,8-tetrahydropterin + triphosphate + acetaldehyde + 2 H(+) [RHEA:27966]
